Sulfur relay system - Acidobacterium capsulatum
KEGG pathway aca04122
Organism: Acidobacterium capsulatum (Prokaryotes > Bacteria > Acidobacteriota > Acidobacterium)
Derived from the reference map by orthology, which does not show that the pathway is active here.
Class: Genetic Information Processing > Folding, sorting and degradation

Interactions and regulation (reference wiring, genes placed by orthology):
* moaE/ACP_2890 [moaD]/ACP_3390 [moaD] binds ACP_0601 [moeB]/ACP_2889 [moeZR].
* moaE/ACP_2890 [moaD]/ACP_3390 [moaD] activates moaE.
* icsS1/icsS2/dndA activates ACP_0601 [moeB]/ACP_2889 [moeZR].

Genes:
* icsS1 (ACP_1610): cysteine desulfurase [K04487; EC 2.8.1.7]
* icsS2 (ACP_2544): cysteine desulfurase IscS [K04487; EC 2.8.1.7]
* dndA (ACP_3187): cysteine desulfurase [K04487; EC 2.8.1.7]
* ACP_1647: (5-methylaminomethyl-2-thiouridylate)-methyltransferase [K00566; EC 2.8.1.13]
* moaA (ACP_2936): molybdenum cofactor biosynthesis protein A [K03639; EC 4.1.99.22]
* ACP_2890: ThiS domain protein [K03636]
* ACP_3390: ThiS domain protein [K03636]
* moaE (ACP_0944): molybdopterin converting factor, subunit 2 [K21142; EC 2.8.1.12]
* ACP_0601: ThiF family/MoeZ/MoeB domain protein [K21029; EC 2.7.7.80]
* ACP_2889: rhodanese/MoeB/ThiF domain protein [K21147; EC 2.7.7.80, 2.7.7.-, 2.8.1.11, 2.8.1.-]
* moaC (ACP_1845): molybdenum cofactor biosynthesis protein C [K03637; EC 4.6.1.17]
* thiS (ACP_0334): thiamine biosynthesis protein ThiS [K03154]
